Organism: Paraclostridium bifermentans DSM 14991, genome GCF_019916025.1 (Clostridia); 4 of 5 orthologous groups of one pathway present.

- DeoD, Purine-nucleoside phosphorylase (COG0813; EC 2.4.2.1): KXZ80_RS04565 (WP_021432277.1, 236 aa)
  (1) a purine D-ribonucleoside + phosphate = a purine nucleobase + alpha-D-ribose 1-phosphate. (2) a purine 2'-deoxy-D-ribonucleoside + phosphate = a purine nucleobase + 2-deoxy-alpha-D-ribose 1-phosphate
- XapA, Purine nucleoside phosphorylase (COG0005; EC 2.4.2.1): KXZ80_RS08495 (WP_021433056.1, 273 aa), KXZ80_RS12575 (WP_021429593.1, 273 aa)
  (1) a purine D-ribonucleoside + phosphate = a purine nucleobase + alpha-D-ribose 1-phosphate. (2) a purine 2'-deoxy-D-ribonucleoside + phosphate = a purine nucleobase + 2-deoxy-alpha-D-ribose 1-phosphate
- Apt, Adenine/guanine phosphoribosyltransferases (COG0503; EC 2.4.2.7): KXZ80_RS01015 (WP_035118368.1, 295 aa), KXZ80_RS11645 (WP_021433633.1, 190 aa), KXZ80_RS13600 (WP_021428377.1, 170 aa)
  AMP + diphosphate = 5-phospho-alpha-D-ribose 1-diphosphate + adenine
- HptA, Hypoxanthine-guanine phosphoribosyltransferase (COG0634; EC 2.4.2.8): KXZ80_RS01810 (WP_021430311.1, 179 aa), KXZ80_RS13320 (WP_021433913.1, 173 aa)
  IMP + diphosphate = hypoxanthine + 5-phospho-alpha-D-ribose 1-diphosphate
Not found in this genome: Hpt1 (COG2236)

Pathway or system: Purine salvage.
